Organism: Erythranthe guttata

Inferred computationally, by protein orthology, from the curated rice pathway; names of forms and residue numbers follow that pathway's proteins.

Steps in order:

Step 1: Lipid-A-disaccharide synthase
2,3-bis(3-hydroxymyristoyl)-beta-D-glucosaminyl 1-phosphate + UDP-2,3-bis(3-hydroxymyristoyl)glucosamine -> lipid A disaccharide + UDP
Compartment: cytosol
Catalyst: Migut.F00824.1, lipid-A-disaccharide synthase activity (EC 2.4.1.182)
Where:
  2,3-bis(3-hydroxymyristoyl)-beta-D-glucosaminyl 1-phosphate = lipid X
  UDP-2,3-bis(3-hydroxymyristoyl)glucosamine = UDP-2,3-bis(3-hydroxytetradecanoyl)-D-glucosamine
  lipid A disaccharide = 2,3,2',3'-tetrakis(3-hydroxytetradecanoyl)-alpha-D-glucosaminyl-1,6-beta-D-glucosamine 1-phosphate
Followed by: step 2

Step 2: Tetraacyldisaccharide 4'-kinase
lipid A disaccharide + ATP -> lipid IVA + ADP
Compartment: cytosol
Catalyst: Migut.H01815.1, lipid-A 4'-kinase activity (EC 2.7.1.130)

Genes (2): Migut.F00824.1, Migut.H01815.1

Pathway: Lipid-A-precursor biosynthesis
Plant Reactome R-MGU-1119323

Parent pathway: Fatty acid and lipid metabolism